RNA processing > pre-mRNA splicing > spliceosome assembly and disassembly > RNA helicase activities > RNA helicase (Prp2)
Lactuca sativa, MapMan bin assignment (PLAZA 5.0)

Identifier: 16.2.7.1.5
Parent bin: RNA processing > pre-mRNA splicing > spliceosome assembly and disassembly > RNA helicase activities

Genes assigned to this bin (2):
- Lsat_1_v5_gn_6_69341
- Lsat_1_v5_gn_9_24861
